A KEGG organism pathway
Organism: Limosilactobacillus pontis (Prokaryotes > Bacteria > Bacilli > Limosilactobacillus)
Derived from the reference map by orthology, which does not show that the pathway is active here.

[Reactions]
2-Phospho-D-glycerate <=> Phosphoenolpyruvate. 2-Phospho-D-glycerate <=> Phosphoenolpyruvate + H2O (R00658, EC 4.2.1.11). Catalysed by enolase 1/2/3: LP475_02145.
Acetate <=> Acetyl phosphate. ATP + Acetate <=> ADP + Acetyl phosphate (R00315, EC 2.7.2.1). Catalysed by acetate kinase: LP475_02890.
Acetyl phosphate <=> Acetyl-CoA. Acetyl-CoA + Orthophosphate <=> CoA + Acetyl phosphate (R00230, EC 2.3.1.8). Catalysed by phosphate acetyltransferase: pta (LP475_02195).
3-Phospho-D-glycerate => 3-Phosphonooxypyruvate. 3-Phospho-D-glycerate + NAD+ <=> 3-Phosphonooxypyruvate + NADH + H+ (R01513, EC 1.1.1.95). Catalysed by D-3-phosphoglycerate dehydrogenase / 2-oxoglutarate reductase: LP475_08535.
2-Phospho-D-glycerate <=> 3-Phospho-D-glycerate (R01518, EC 5.4.2.11). Catalysed by 2,3-bisphosphoglycerate-dependent phosphoglycerate mutase: LP475_01640, LP475_00670.
Pyruvate => Phosphoenolpyruvate. ATP + Pyruvate + H2O <=> AMP + Phosphoenolpyruvate + Orthophosphate (R00199, EC 2.7.9.2). Catalysed by pyruvate, water dikinase: ppsA (LP475_08095).

Name of this pathway: Methane metabolism - Limosilactobacillus pontis
KEGG pathway lpon00680
Class: Metabolism > Energy metabolism
